A KEGG organism pathway
Organism: Romboutsia hominis (Prokaryotes > Bacteria > Clostridia > Romboutsia)
The steps and any description are KEGG's general ones. This genome's genes are matched to them by orthology.
Only part of this genome's gene assignments is listed here.

Genes
- FRIFI_2882: DNA-directed RNA polymerase subunit alpha [K03040; EC 2.7.7.6]
- FRIFI_2846: DNA-directed RNA polymerase subunit beta [K03043; EC 2.7.7.6]
- FRIFI_2847: DNA-directed RNA polymerase subunit beta' [K03046; EC 2.7.7.6]
- FRIFI_2221: DNA-directed RNA polymerase subunit omega [K03060; EC 2.7.7.6]

This pathway is RNA polymerase - Romboutsia hominis.
KEGG pathway rhom03020
Class: Genetic Information Processing > Transcription
